MapMan bin: Lipid metabolism > glycerolipid biosynthesis > triacylglycerol > acyl-CoA:diacylglycerol acyltransferase activities
Species: Beta vulgaris
Database: MapMan bin assignment (PLAZA 5.0)
Identifier: 5.2.3.1
Parent bin: Lipid metabolism > glycerolipid biosynthesis > triacylglycerol
Child terms with annotated genes: Lipid metabolism > glycerolipid biosynthesis > triacylglycerol > acyl-CoA:diacylglycerol acyltransferase activities > acyl-CoA:diacylglycerol acyltransferase (DGAT1) (1); Lipid metabolism > glycerolipid biosynthesis > triacylglycerol > acyl-CoA:diacylglycerol acyltransferase activities > acyl-CoA:diacylglycerol acyltransferase (DGAT2) (4); Lipid metabolism > glycerolipid biosynthesis > triacylglycerol > acyl-CoA:diacylglycerol acyltransferase activities > cytosolic acyl-CoA:diacylglycerol acyltransferase (DGAT3) (1)

Lipid metabolism > glycerolipid biosynthesis > triacylglycerol > acyl-CoA:diacylglycerol acyltransferase activities > acyl-CoA:diacylglycerol acyltransferase (DGAT1) (1):
EL10Ac8g19178

Lipid metabolism > glycerolipid biosynthesis > triacylglycerol > acyl-CoA:diacylglycerol acyltransferase activities > acyl-CoA:diacylglycerol acyltransferase (DGAT2) (4):
EL10Ac1g01446, EL10Ac5g11359, EL10Ac6g14719, EL10Ac9g22730

Lipid metabolism > glycerolipid biosynthesis > triacylglycerol > acyl-CoA:diacylglycerol acyltransferase activities > cytosolic acyl-CoA:diacylglycerol acyltransferase (DGAT3) (1):
EL10Ac3g06235
